A KEGG organism pathway
Organism: Acetobacter pomorum (Prokaryotes > Bacteria > Alphaproteobacteria > Acetobacter)
Projected from a reference pathway through KEGG orthologs, so not all of it need apply to this organism.
Only part of this genome's gene assignments is listed here.

[Reaction sequence 1]
1) D-Fructose 6-phosphate => D-Glucosamine 6-phosphate. L-Glutamine + D-Fructose 6-phosphate <=> L-Glutamate + D-Glucosamine 6-phosphate (R00768, EC 2.6.1.16). Catalysed by glutamine---fructose-6-phosphate transaminase (isomerizing): glmS (CPF11_12185).
2) D-Glucosamine 6-phosphate <=> alpha-D-Glucosamine 1-phosphate. alpha-D-Glucosamine 1-phosphate <=> D-Glucosamine 6-phosphate (R02060, EC 5.4.2.10). Catalysed by phosphoglucosamine mutase: CPF11_07725.
3) alpha-D-Glucosamine 1-phosphate => N-Acetyl-alpha-D-glucosamine 1-phosphate. Acetyl-CoA + alpha-D-Glucosamine 1-phosphate <=> CoA + N-Acetyl-alpha-D-glucosamine 1-phosphate (R05332, EC 2.3.1.157). Catalysed by bifunctional UDP-N-acetylglucosamine pyrophosphorylase / glucosamine-1-phosphate N-acetyltransferase: glmU (CPF11_12190).
4) N-Acetyl-alpha-D-glucosamine 1-phosphate => UDP-N-acetyl-alpha-D-glucosamine. UTP + N-Acetyl-alpha-D-glucosamine 1-phosphate <=> Diphosphate + UDP-N-acetyl-alpha-D-glucosamine (R00416, EC 2.7.7.23). Catalysed by bifunctional UDP-N-acetylglucosamine pyrophosphorylase / glucosamine-1-phosphate N-acetyltransferase: glmU.
5) UDP-N-acetyl-alpha-D-glucosamine => UDP-N-acetyl-3-(1-carboxyvinyl)-D-glucosamine. Phosphoenolpyruvate + UDP-N-acetyl-alpha-D-glucosamine <=> UDP-N-acetyl-3-(1-carboxyvinyl)-D-glucosamine + Orthophosphate (R00660, EC 2.5.1.7). Catalysed by UDP-N-acetylglucosamine 1-carboxyvinyltransferase: murA (CPF11_05335).
6) UDP-N-acetyl-3-(1-carboxyvinyl)-D-glucosamine => UDP-N-acetylmuramate. UDP-N-acetylmuramate + NAD+ <=> UDP-N-acetyl-3-(1-carboxyvinyl)-D-glucosamine + NADH + H+ (R03191, EC 1.3.1.98). Catalysed by UDP-N-acetylmuramate dehydrogenase: CPF11_10715. Alternatively: UDP-N-acetylmuramate + NADP+ <=> UDP-N-acetyl-3-(1-carboxyvinyl)-D-glucosamine + NADPH + H+ (R03192, EC 1.3.1.98). Catalysed by UDP-N-acetylmuramate dehydrogenase: CPF11_10715.

[Reaction sequence 2]
1) D-Fructose 6-phosphate <=> D-Mannose 6-phosphate. D-Mannose 6-phosphate <=> D-Fructose 6-phosphate (R00772, EC 5.3.1.8). Catalysed by mannose-1-phosphate guanylyltransferase / mannose-6-phosphate isomerase: CPF11_11220.
2) D-Mannose 6-phosphate <=> D-Mannose 1-phosphate (R01818, EC 5.4.2.8). Catalysed by phosphomannomutase: CPF11_01840.
3) D-Mannose 1-phosphate <=> GDP-mannose. GTP + D-Mannose 1-phosphate <=> Diphosphate + GDP-mannose (R00885, EC 2.7.7.13). Catalysed by mannose-1-phosphate guanylyltransferase / mannose-6-phosphate isomerase: CPF11_11220.

[Reaction sequence 3]
1) UDP-glucose => UDP-glucuronate. UDP-glucose + H2O + 2 NAD+ <=> UDP-glucuronate + 2 NADH + 2 H+ (R00286, EC 1.1.1.22). Catalysed by UDPglucose 6-dehydrogenase: CPF11_11395.
2) UDP-glucuronate <=> UDP-D-galacturonate (R01385, EC 5.1.3.6). Catalysed by UDP-glucuronate 4-epimerase: CPF11_08670.

[Reaction sequence 4]
1) UDP-glucose <=> UDP-alpha-D-galactose (R00291, EC 5.1.3.2). Catalysed by UDP-glucose 4-epimerase: galE (CPF11_03125), galE (CPF11_11370).
2) UDP-alpha-D-galactose <=> UDP-alpha-D-galactofuranose (R00505, EC 5.4.99.9). Catalysed by UDP-galactopyranose mutase: glf (CPF11_11500).

[Reaction sequence 5 (genes listed for only part of it)]
1) alpha-D-Glucose => alpha-D-Glucose 6-phosphate. Reaction R01786 or R02189.
2) alpha-D-Glucose 6-phosphate <=> D-Glucose 1-phosphate. D-Glucose 1-phosphate <=> alpha-D-Glucose 6-phosphate (R00959, EC 5.4.2.2). Catalysed by phosphoglucomutase: CPF11_07330.
3) D-Glucose 1-phosphate <=> UDP-glucose. UTP + D-Glucose 1-phosphate <=> Diphosphate + UDP-glucose (R00289, EC 2.7.7.9). Catalysed by UTP--glucose-1-phosphate uridylyltransferase: galU (CPF11_01845).

[Further reactions]
- 1,6-Anhydro-N-acetyl-beta-muramate => N-Acetylmuramic acid 6-phosphate. ATP + 1,6-Anhydro-N-acetyl-beta-muramate + H2O <=> ADP + N-Acetylmuramic acid 6-phosphate (R12755, EC 2.7.1.170). Catalysed by anhydro-N-acetylmuramic acid kinase: CPF11_09760.
- N-Acetyl-D-glucosamine 6-phosphate => D-Glucosamine 6-phosphate. N-Acetyl-D-glucosamine 6-phosphate + H2O <=> D-Glucosamine 6-phosphate + Acetate (R02059, EC 3.5.1.25). Catalysed by N-acetylglucosamine-6-phosphate deacetylase: nagA (CPF11_07105).
- Chitobiose => N-Acetyl-D-glucosamine. Chitobiose + H2O <=> 2 N-Acetyl-D-glucosamine (R00022, EC 3.2.1.52). Catalysed by hexosaminidase: CPF11_05140.
- N-Acetylmuramic acid 6-phosphate <=> N-Acetyl-D-glucosamine 6-phosphate. (R)-Lactate + N-Acetyl-D-glucosamine 6-phosphate <=> N-Acetylmuramic acid 6-phosphate + H2O (R08555, EC 4.2.1.126). Catalysed by N-acetylmuramic acid 6-phosphate etherase: CPF11_05130.
- alpha-D-Glucose 6-phosphate <=> beta-D-Fructose 6-phosphate (R02740, EC 5.3.1.9). Catalysed by transaldolase / glucose-6-phosphate isomerase: tal (CPF11_09095).
- alpha-D-Glucose 6-phosphate <=> D-Fructose 6-phosphate (R13199, EC 5.3.1.9). Catalysed by transaldolase / glucose-6-phosphate isomerase: tal.
- D-Glucose 1-phosphate => dTDP-glucose. dTTP + D-Glucose 1-phosphate <=> Diphosphate + dTDP-glucose (R02328, EC 2.7.7.24). Catalysed by glucose-1-phosphate thymidylyltransferase: rfbA (CPF11_07840).
- UDP-L-arabinose <=> UDP-L-arabinofuranose (R09009, EC 5.4.99.9). Catalysed by UDP-galactopyranose mutase: glf.
- D-Fructose => D-Fructose 6-phosphate. ATP + D-Fructose <=> ADP + D-Fructose 6-phosphate (R00760, EC 2.7.1.4). Catalysed by fructokinase: CPF11_12715.

Name of this pathway: Amino sugar and nucleotide sugar metabolism - Acetobacter pomorum
KEGG pathway apom00520
Class: Metabolism > Glycan biosynthesis and metabolism

[Modules complete in this genome]
- UDP-GlcNAc biosynthesis, prokaryotes, Fru-6P => UDP-GlcNAc (M00909)
- UDP-MurNAc biosynthesis, Fru-6P => UDP-MurNAc (M00995)
- UDP-GlcA/GalA biosynthesis, UDP-Glc => UDP-GlcA => UDP-GalA (M00999)
- UDP-Galf biosynthesis, UDP-Glc => UDP-Galf (M01004)
- GDP-Man biosynthesis, Fru-6P => GDP-Man (M01000)
